Lipoprotein biosynthesis (diacylglyceryl transfer) in Streptomyces mesophilus

Class: Protein modification. Proteins placed by automatic annotation (unreviewed entries).

Member: phosphatidylglycerol--prolipoprotein diacylglyceryl transferase (EC 2.5.1.145). Genes: lgt (G6045_37665, A0A6G4XX12)
  L-cysteinyl-[prolipoprotein] + a 1,2-diacyl-sn-glycero-3-phospho-(1'-sn-glycerol) = an S-1,2-diacyl-sn-glyceryl-L-cysteinyl-[prolipoprotein] + sn-glycerol 1-phosphate + H(+) [RHEA:56712]
